Metabolic network maranas_iVS941_2 of Methanosarcina acetivorans (strain ATCC 35395 / DSM 2834 / JCM 12185 / C2A): one group of reactions.

- Glutathione oxidoreductase (GTHOr): NADP(+) + 2 glutathione <=> NADPH + H(+) + glutathione disulfide [cytoplasm]
- Phosphoadenylyl-sulfate reductase (thioredoxin) (PAPSR): 3'-phosphoadenylyl sulfate + Thioredoxin => [thioredoxin]-disulfide + adenosine 3',5'-bisphosphate + sulfite [cytoplasm]
- Thioredoxin reductase (NADPH) (TRDR): [thioredoxin]-disulfide + NADPH => NADP(+) + Thioredoxin [cytoplasm]

Group: Oxidoreductases: acting on a sulfur group of donors (EC 1.8)
